A KEGG organism pathway
Organism: Fructobacillus americanaquae (Prokaryotes > Bacteria > Bacilli > Fructobacillus)
Projected from a reference pathway through KEGG orthologs, so not all of it need apply to this organism.

Reactions:
  di-trans,poly-cis-Undecaprenyl diphosphate => di-trans,poly-cis-Undecaprenyl phosphate. di-trans,poly-cis-Undecaprenyl diphosphate + H2O <=> di-trans,poly-cis-Undecaprenyl phosphate + Orthophosphate (R05627, EC 3.6.1.27). Catalysed by undecaprenyl-diphosphatase: M3M36_02870.
  D-Alanine + (DAG)1 (Glc)2 (GlcNAc)1 (Gro)2 (*)1 (P)2 => (Ala)1 (DAG)1 (Glc)2 (GlcNAc)1 (Gro)2 (*)1 (P)2. ATP + D-Alanine + G13185 <=> AMP + Diphosphate + G13186 (R12812, EC 6.1.1.13). Catalysed by D-alanine--poly(phosphoribitol) ligase subunit 1: dltA (M3M36_04815); membrane protein involved in D-alanine export: dltB (M3M36_04820); D-alanine transfer protein: dltD (M3M36_04830); D-alanine--poly(phosphoribitol) ligase subunit 2: dltC (M3M36_04825).
  D-Alanine + (DAG)1 (Gal)2 (Glc)1 (Gro)2 (*)1 (P)2 => (Ala)1 (DAG)1 (Gal)2 (Glc)1 (Gro)2 (*)1 (P)2. ATP + D-Alanine + G13192 <=> AMP + Diphosphate + G13193 (R12904, EC 6.1.1.13). Catalysed by D-alanine--poly(phosphoribitol) ligase subunit 1: dltA; membrane protein involved in D-alanine export: dltB; D-alanine transfer protein: dltD; D-alanine--poly(phosphoribitol) ligase subunit 2: dltC.
  D-Alanine + alpha-Glycosylated WTA => (Ala)1 (Glc)1 (GlcNAc)1 (Gro)2 (ManNAc)1 (*)1 (P)2 (PP-Und)1. ATP + D-Alanine + alpha-Glycosylated WTA <=> AMP + Diphosphate + G13180 (R12863, EC 6.1.1.13). Catalysed by D-alanine--poly(phosphoribitol) ligase subunit 1: dltA; membrane protein involved in D-alanine export: dltB; D-alanine transfer protein: dltD; D-alanine--poly(phosphoribitol) ligase subunit 2: dltC.
  D-Alanine + beta-Glycosylated WTA => (Ala)1 (Glc)1 (GlcNAc)1 (Gro)1 (ManNAc)1 (Rib-ol)2 (*)1 (P)3 (PP-Und)1. ATP + D-Alanine + beta-Glycosylated WTA <=> AMP + Diphosphate + G13171 (R12867, EC 6.1.1.13). Catalysed by D-alanine--poly(phosphoribitol) ligase subunit 1: dltA; membrane protein involved in D-alanine export: dltB; D-alanine transfer protein: dltD; D-alanine--poly(phosphoribitol) ligase subunit 2: dltC.
  D-Alanine + alpha-O-GlcNAcylated WTA => (Ala)1 (GlcNAc)2 (Gro)2 (ManNAc)1 (Rib-ol)1 (*)1 (P)3 (PP-Und)1. ATP + D-Alanine + alpha-O-GlcNAcylated WTA <=> AMP + Diphosphate + G13175 (R12871, EC 6.1.1.13). Catalysed by D-alanine--poly(phosphoribitol) ligase subunit 1: dltA; membrane protein involved in D-alanine export: dltB; D-alanine transfer protein: dltD; D-alanine--poly(phosphoribitol) ligase subunit 2: dltC.
  D-Alanine + beta-O-GlcNAcylated WTA => (Ala)1 (GlcNAc)2 (Gro)2 (ManNAc)1 (Rib-ol)1 (*)1 (P)3 (PP-Und)1. ATP + D-Alanine + beta-O-GlcNAcylated WTA <=> AMP + Diphosphate + G13177 (R12873, EC 6.1.1.13). Catalysed by D-alanine--poly(phosphoribitol) ligase subunit 1: dltA; membrane protein involved in D-alanine export: dltB; D-alanine transfer protein: dltD; D-alanine--poly(phosphoribitol) ligase subunit 2: dltC.
  D-Alanine + (GlcNAc)2 (Gro)2 (ManNAc)1 (Rib-ol)1 (*)1 (P)3 (PP-Und)1 => (Ala)1 (GlcNAc)2 (Gro)2 (ManNAc)1 (Rib-ol)1 (*)1 (P)3 (PP-Und)1. ATP + D-Alanine + G13178 <=> AMP + Diphosphate + G13179 (R12875, EC 6.1.1.13). Catalysed by D-alanine--poly(phosphoribitol) ligase subunit 1: dltA; membrane protein involved in D-alanine export: dltB; D-alanine transfer protein: dltD; D-alanine--poly(phosphoribitol) ligase subunit 2: dltC.
  Phosphatidylglycerol + Glc2-DAG => GroP-Glc2DAG. Phosphatidylglycerol + Glc2-DAG <=> 1,2-Diacyl-sn-glycerol + GroP-Glc2DAG (R12900, EC 2.7.8.20). Catalysed by lipoteichoic acid synthase: M3M36_03735, M3M36_05510.
  Phosphatidylglycerol + GroP-Glc2DAG => Polyglycerolphosphate lipoteichoic acid. n Phosphatidylglycerol + GroP-Glc2DAG <=> n 1,2-Diacyl-sn-glycerol + Polyglycerolphosphate lipoteichoic acid (R12901). Catalysed by lipoteichoic acid synthase: M3M36_03735, M3M36_05510.
  UDP-D-glucose + 1,2-Diacyl-sn-glycerol => alpha-Glc-DAG. UDP-D-glucose + 1,2-Diacyl-sn-glycerol <=> UDP + alpha-Glc-DAG (R12902, EC 2.4.1.337). Catalysed by 1,2-diacylglycerol 3-alpha-glucosyltransferase: M3M36_05490.
  Phosphatidylglycerol + GroP-Gal-Glc-DAG => Polyglycerolphosphate lipoteichoic acid. n Phosphatidylglycerol + GroP-Gal-Glc-DAG <=> n 1,2-Diacyl-sn-glycerol + Polyglycerolphosphate lipoteichoic acid (R12813). Catalysed by lipoteichoic acid synthase: M3M36_03735, M3M36_05510.

Other genes on the map:
  M3M36_04500: LCP family protein [K01005; EC 2.7.8.-]

The pathway described above: Teichoic acid biosynthesis - Fructobacillus americanaquae
KEGG pathway fru00552
Class: Metabolism > Glycan biosynthesis and metabolism

Teichoic acids (TAs) are a class of cell surface glycopolymers found in the cell wall of Gram-positive bacteria. They are anionic polymers consisting of glycerol phosphate (GroP) or ribitol phosphate (RboP) repeat units linked by phosphodiester bonds. There are two types of teichoic acids: wall teichoic acid (WTA), which is attached to peptidoglycan by a disaccharide linkage unit, and lipoteichoic acid (LTA), which is attached to the plasma membrane by the Glc-DAG anchor. The repat units of both WTA and LTA may further be modified by glycosyl residues and/or D-alanine esters, generating structural variations.
